Pantothenate and CoA biosynthesis - Desulfoferula mesophila
KEGG pathway dmp00770
Organism: Desulfoferula mesophila (Prokaryotes > Bacteria > Thermodesulfobacteriota > Desulfoferula)
Genes are placed on KEGG's reference pathway by orthology. The organism may not use every step.
Class: Metabolism > Metabolism of cofactors and vitamins

Pantothenate biosynthesis, valine/L-aspartate => pantothenate (module M00119, complete in this genome)
1) L-Valine <=> 3-Methyl-2-oxobutanoic acid. L-Valine + 2-Oxoglutarate <=> 3-Methyl-2-oxobutanoic acid + L-Glutamate (R01214, EC 2.6.1.42). Catalysed by branched-chain amino acid aminotransferase: FAK_38240, ilvK (FAK_38800).
2) 3-Methyl-2-oxobutanoic acid => 2-Dehydropantoate. 5,10-Methylenetetrahydrofolate + 3-Methyl-2-oxobutanoic acid + H2O <=> Tetrahydrofolate + 2-Dehydropantoate (R01226, EC 2.1.2.11). Catalysed by 3-methyl-2-oxobutanoate hydroxymethyltransferase: panB (FAK_27890).
3) 2-Dehydropantoate <=> (R)-Pantoate. (R)-Pantoate + NADP+ <=> 2-Dehydropantoate + NADPH + H+ (R02472, EC 1.1.1.169). Catalysed by 2-dehydropantoate 2-reductase: FAK_08520, FAK_27880, FAK_29970.
4) New starting compound: L-Aspartate => beta-Alanine. L-Aspartate <=> beta-Alanine + CO2 (R00489, EC 4.1.1.11). Catalysed by aspartate 1-decarboxylase: panD (FAK_01820).
5) (R)-Pantoate + beta-Alanine => Pantothenate. ATP + (R)-Pantoate + beta-Alanine <=> AMP + Diphosphate + Pantothenate (R02473, EC 6.3.2.1). Catalysed by pantoate--beta-alanine ligase: panC (FAK_01810).

Coenzyme A biosynthesis, pantothenate => CoA (module M00120, complete in this genome)
1) Pantothenate => D-4'-Phosphopantothenate. ATP + Pantothenate <=> ADP + D-4'-Phosphopantothenate (R03018, EC 2.7.1.33). Catalysed by type III pantothenate kinase: coaX (FAK_33360).
2) D-4'-Phosphopantothenate => (R)-4'-Phosphopantothenoyl-L-cysteine. CTP + D-4'-Phosphopantothenate + L-Cysteine <=> CMP + Diphosphate + (R)-4'-Phosphopantothenoyl-L-cysteine (R04231, EC 6.3.2.5). Catalysed by phosphopantothenoylcysteine decarboxylase / phosphopantothenate---cysteine ligase: coaBC (FAK_27260).
3) (R)-4'-Phosphopantothenoyl-L-cysteine => Pantetheine 4'-phosphate. (R)-4'-Phosphopantothenoyl-L-cysteine <=> Pantetheine 4'-phosphate + CO2 (R03269, EC 4.1.1.36). Catalysed by phosphopantothenoylcysteine decarboxylase / phosphopantothenate---cysteine ligase: coaBC.
4) Pantetheine 4'-phosphate <=> Dephospho-CoA. ATP + Pantetheine 4'-phosphate <=> Diphosphate + Dephospho-CoA (R03035, EC 2.7.7.3). Catalysed by pantetheine-phosphate adenylyltransferase: coaD (FAK_33250).
5) Dephospho-CoA => CoA. ATP + Dephospho-CoA <=> ADP + CoA (R00130, EC 2.7.1.24). Catalysed by dephospho-CoA kinase: coaE (FAK_34950).

Further reactions
  Pantetheine 4'-phosphate <=> Dephospho-CoA. Dephospho-CoA + H2O <=> Pantetheine 4'-phosphate + AMP (R03036, EC 3.6.1.9). Catalysed by nucleoside triphosphate diphosphatase: FAK_01650.
  CoA + Apo-[acyl-carrier protein] => Acyl-carrier protein + Adenosine 3',5'-bisphosphate. CoA + Apo-[acyl-carrier protein] <=> Adenosine 3',5'-bisphosphate + Acyl-carrier protein (R01625, EC 2.7.8.7). Catalysed by holo-[acyl-carrier protein] synthase: acpS (FAK_01710).
  Pyruvate => (S)-2-Acetolactate. (S)-2-Acetolactate + CO2 <=> 2 Pyruvate (R00226, EC 2.2.1.6). Catalysed by acetolactate synthase I/II/III large subunit: FAK_08300, ilvB (FAK_26770), FAK_39980, FAK_40050, FAK_40060, ilvB (FAK_41680); acetolactate synthase I/III small subunit: FAK_41690.
  (S)-2-Acetolactate => (R)-2,3-Dihydroxy-3-methylbutanoate. (R)-2,3-Dihydroxy-3-methylbutanoate + NADP+ <=> (S)-2-Acetolactate + NADPH + H+ (R04439, EC 1.1.1.86). Catalysed by ketol-acid reductoisomerase: ilvC (FAK_41700).
  (R)-2,3-Dihydroxy-3-methylbutanoate => 3-Methyl-2-oxobutanoic acid. (R)-2,3-Dihydroxy-3-methylbutanoate <=> 3-Methyl-2-oxobutanoic acid + H2O (R04441, EC 4.2.1.9). Catalysed by dihydroxy-acid dehydratase: ilvD (FAK_06540), ilvD (FAK_16720), ilvD (FAK_41670).
  3-Ureidopropionate => beta-Alanine. 3-Ureidopropionate + H2O <=> beta-Alanine + CO2 + Ammonia (R00905, EC 3.5.1.6). Catalysed by beta-ureidopropionase: FAK_35140.
  Pantetheine => Pantetheine 4'-phosphate. ATP + Pantetheine <=> ADP + Pantetheine 4'-phosphate (R02971, EC 2.7.1.33). Catalysed by type III pantothenate kinase: coaX.
  N-((R)-Pantothenoyl)-L-cysteine => (R)-4'-Phosphopantothenoyl-L-cysteine. ATP + N-((R)-Pantothenoyl)-L-cysteine <=> ADP + (R)-4'-Phosphopantothenoyl-L-cysteine (R04391, EC 2.7.1.33). Catalysed by type III pantothenate kinase: coaX.

Modules complete in this genome
  Valine/isoleucine biosynthesis, pyruvate => valine / 2-oxobutanoate => isoleucine (M00019)
  Pantothenate biosynthesis, valine/L-aspartate => pantothenate (M00119)
  Coenzyme A biosynthesis, pantothenate => CoA (M00120)
